A KEGG organism pathway
Organism: Campylobacter fetus subsp. venerealis 84-112 (Prokaryotes > Bacteria > Campylobacterota > Campylobacter)
Genes are placed on KEGG's reference pathway by orthology. The organism may not use every step.

## Reactions
* 1-Acyl-sn-glycerol 3-phosphate => Phosphatidate. Phosphatidate + CoA <=> 1-Acyl-sn-glycerol 3-phosphate + Acyl-CoA (R02241, EC 2.3.1.51). Catalysed by 1-acyl-sn-glycerol-3-phosphate acyltransferase: CSG_10420.
* Acyl phosphate + sn-Glycerol 3-phosphate => 1-Acyl-sn-glycerol 3-phosphate. Acyl phosphate + sn-Glycerol 3-phosphate <=> 1-Acyl-sn-glycerol 3-phosphate + Orthophosphate (R12241, EC 2.3.1.275). Catalysed by acyl phosphate:glycerol-3-phosphate acyltransferase: CSG_3220.
* 1,2-Diacyl-sn-glycerol => Phosphatidate. ATP + 1,2-Diacyl-sn-glycerol <=> ADP + Phosphatidate (R02240, EC 2.7.1.107). Catalysed by diacylglycerol kinase (ATP): CSG_18540.
* Acyl-[acyl-carrier protein] => Acyl phosphate. Acyl-[acyl-carrier protein] + Orthophosphate <=> Acyl phosphate + Acyl-carrier protein (R12240, EC 2.3.1.274). Catalysed by phosphate acyltransferase: CSG_3180.

The pathway described above: Glycerolipid metabolism - Campylobacter fetus subsp. venerealis 84-112
KEGG pathway cfz00561
Class: Metabolism > Lipid metabolism
